Organism: Pedionomus torquatus. Proteins placed by automatic annotation (unreviewed entries).

Sub-pathway: AMP from adenine
Step 1 of 1: adenine phosphoribosyltransferase (EC 2.4.2.7). Genes: Aprt (PEDTOR_R03103, A0A7K6N9J6)
  AMP + diphosphate = 5-phospho-alpha-D-ribose 1-diphosphate + adenine [RHEA:16609]

Sub-pathway: AMP from adenosine
Step 1 of 1: adenosine kinase (EC 2.7.1.20). Genes: Adk (PEDTOR_R11213, A0A7K6N4S2)
  adenosine + ATP = AMP + ADP + H(+) [RHEA:20824]

Pathway: AMP biosynthesis via salvage pathway (purine metabolism) in Pedionomus torquatus.
